Thiamine biosynthesis in Mucispirillum schaedleri ASF457

Genome GCF_000487995.2 (Deferribacterota); 6 of 11 orthologous groups present.

- ThiD, Hydroxymethylpyrimidine/phosphomethylpyrimidine kinase (COG0351; EC 2.7.1.49;EC 2.7.4.7): N508_RS07475 (WP_023275800.1, 279 aa)
  4-amino-5-hydroxymethyl-2-methylpyrimidine + ATP = 4-amino-2-methyl-5-(phosphooxymethyl)pyrimidine + ADP + H(+); 4-amino-2-methyl-5-(phosphooxymethyl)pyrimidine + ATP = 4-amino-2-methyl-5-(diphosphooxymethyl)pyrimidine + ADP
- ThiS, Sulfur carrier protein ThiS (COG2104): N508_RS08315 (WP_023275956.1, 66 aa)
- ThiE, Thiamine monophosphate synthase (COG0352; EC 2.5.1.3): N508_RS07840 (WP_023275870.1, 208 aa), N508_RS09340 (WP_023276813.1, 176 aa)
  (1) 2-[(2R,5Z)-2-carboxy-4-methylthiazol-5(2H)-ylidene]ethyl phosphate + 4-amino-2-methyl-5-(diphosphooxymethyl)pyrimidine + 2 H(+) = thiamine phosphate + CO2 + diphosphate. (2) 2-(2-carboxy-4-methylthiazol-5-yl)ethyl phosphate + 4-amino-2-methyl-5-(diphosphooxymethyl)pyrimidine + 2 H(+) = thiamine phosphate + CO2 + diphosphate. (3) 4-methyl-5-(2-phosphooxyethyl)-thiazole + 4-amino-2-methyl-5-(diphosphooxymethyl)pyrimidine + H(+) = thiamine phosphate + diphosphate
- ThiG, Thiazole synthase ThiGH, ThiG subunit (COG2022; EC 2.8.1.10): N508_RS08680 (WP_023276028.1, 258 aa)
  [ThiS sulfur-carrier protein]-C-terminal-Gly-aminoethanethioate + 2-iminoacetate + 1-deoxy-D-xylulose 5-phosphate = [ThiS sulfur-carrier protein]-C-terminal Gly-Gly + 2-[(2R,5Z)-2-carboxy-4-methylthiazol-5(2H)-ylidene]ethyl phosphate + 2 H2O + H(+)
- ThiH, 2-iminoacetate synthase ThiH (COG1060; EC 4.1.99.19): N508_RS04095 (WP_023275135.1, 341 aa), N508_RS08355 (WP_023275963.1, 343 aa), N508_RS08675 (WP_023276027.1, 375 aa)
  L-tyrosine + S-adenosyl-L-methionine + NADPH = 2-iminoacetate + 4-methylphenol + 5'-deoxyadenosine + L-methionine + NADP(+)
- ThiL, Thiamine monophosphate kinase (COG0611; EC 2.7.4.16): N508_RS07845 (WP_023275871.1, 309 aa)
  thiamine phosphate + ATP = thiamine diphosphate + ADP
Not found in this genome: ThiC (COG0422), ThiI (COG0301), ThiM (COG2145), ThiN (COG1564), ThiR (COG1992)
